C5-branched dibasic acid metabolism in Homo sapiens
Subsystem of ecHumanGEM_batch (ecModels, model), a genome-scale metabolic model of Homo sapiens. It holds 30 reactions and 3 genes.

reaction | equation | compartment | EC | gene rule | PMID
HMR_8664 | (3S)-citramalyl-CoA -> H2O + itaconyl-CoA | mitochondria | 4.2.1.56 | - | -
HMR_8664_REV: (reversible) | H2O + itaconyl-CoA -> (3S)-citramalyl-CoA | mitochondria | 4.2.1.56 | - | -
HMR_8665 | (3S)-citramalyl-CoA -> H2O + mesaconyl-CoA | mitochondria | 4.2.1.56 | - | -
HMR_8669 | H2O + mesaconyl-CoA -> acetyl-CoA + pyruvate | mitochondria | - | - | -
HMR_8665_REV: (reversible) | H2O + mesaconyl-CoA -> (3S)-citramalyl-CoA | mitochondria | 4.2.1.56 | - | -
HMR_8666 | (3S)-citramalyl-CoA -> acetyl-CoA + pyruvate | mitochondria | 4.1.3.25 | - | -
arm_HMR_8667: (arm) | ADP + mesaconyl-CoA + Pi -> pmet_HMR_8667 | mitochondria | - | (SUCLG1 and SUCLG2) or (SUCLA2 and SUCLG1) | -
HMR_8667No1: (No1) | 4.6296e-05 prot_P53597 [cytosol] + 4.6296e-05 prot_Q96I99 [cytosol] + pmet_HMR_8667 [mitochondria] -> ATP [mitochondria] + CoA [mitochondria] + mesaconate [mitochondria] | several | - | SUCLG1 and SUCLG2 | -
arm_HMR_8668: (arm) | CoA + GTP + mesaconate -> pmet_HMR_8668 | mitochondria | - | (SUCLG1 and SUCLG2) or (SUCLA2 and SUCLG1) | -
HMR_8668No1: (No1) | 4.6296e-05 prot_P53597 [cytosol] + 4.6296e-05 prot_Q96I99 [cytosol] + pmet_HMR_8668 [mitochondria] -> GDP [mitochondria] + mesaconyl-CoA [mitochondria] + Pi [mitochondria] | several | - | SUCLG1 and SUCLG2 | -
arm_HMR_8668_REV: (reversible) (arm) | GDP + mesaconyl-CoA + Pi -> pmet_HMR_8668_REV | mitochondria | - | (SUCLG1 and SUCLG2) or (SUCLA2 and SUCLG1) | -
HMR_8668_REVNo1: (reversible) (No1) | 4.6296e-05 prot_P53597 [cytosol] + 4.6296e-05 prot_Q96I99 [cytosol] + pmet_HMR_8668_REV [mitochondria] -> CoA [mitochondria] + GTP [mitochondria] + mesaconate [mitochondria] | several | - | SUCLG1 and SUCLG2 | -
arm_HMR_8667_REV: (reversible) (arm) | ATP + CoA + mesaconate -> pmet_HMR_8667_REV | mitochondria | - | (SUCLG1 and SUCLG2) or (SUCLA2 and SUCLG1) | -
HMR_8667_REVNo1: (reversible) (No1) | 4.6296e-05 prot_P53597 [cytosol] + 4.6296e-05 prot_Q96I99 [cytosol] + pmet_HMR_8667_REV [mitochondria] -> ADP [mitochondria] + mesaconyl-CoA [mitochondria] + Pi [mitochondria] | several | - | SUCLG1 and SUCLG2 | -
HMR_8667_REVNo2: (reversible) (No2) | 4.6296e-05 prot_P53597 [cytosol] + 4.6296e-05 prot_Q9P2R7 [cytosol] + pmet_HMR_8667_REV [mitochondria] -> ADP [mitochondria] + mesaconyl-CoA [mitochondria] + Pi [mitochondria] | several | - | SUCLA2 and SUCLG1 | -
HMR_8668_REVNo2: (reversible) (No2) | 4.6296e-05 prot_P53597 [cytosol] + 4.6296e-05 prot_Q9P2R7 [cytosol] + pmet_HMR_8668_REV [mitochondria] -> CoA [mitochondria] + GTP [mitochondria] + mesaconate [mitochondria] | several | - | SUCLA2 and SUCLG1 | -
HMR_8668No2: (No2) | 4.6296e-05 prot_P53597 [cytosol] + 4.6296e-05 prot_Q9P2R7 [cytosol] + pmet_HMR_8668 [mitochondria] -> GDP [mitochondria] + mesaconyl-CoA [mitochondria] + Pi [mitochondria] | several | - | SUCLA2 and SUCLG1 | -
HMR_8667No2: (No2) | 4.6296e-05 prot_P53597 [cytosol] + 4.6296e-05 prot_Q9P2R7 [cytosol] + pmet_HMR_8667 [mitochondria] -> ATP [mitochondria] + CoA [mitochondria] + mesaconate [mitochondria] | several | - | SUCLA2 and SUCLG1 | -
arm_HMR_8663: (arm) | ADP + itaconyl-CoA + Pi -> pmet_HMR_8663 | mitochondria | - | (SUCLG1 and SUCLG2) or (SUCLA2 and SUCLG1) | -
HMR_8663No1: (No1) | 4.6296e-05 prot_P53597 [cytosol] + 4.6296e-05 prot_Q96I99 [cytosol] + pmet_HMR_8663 [mitochondria] -> ATP [mitochondria] + CoA [mitochondria] + itaconate [mitochondria] | several | - | SUCLG1 and SUCLG2 | -
arm_HMR_8662: (arm) | CoA + GTP + itaconate -> pmet_HMR_8662 | mitochondria | - | (SUCLG1 and SUCLG2) or (SUCLA2 and SUCLG1) | -
HMR_8662No1: (No1) | pmet_HMR_8662 [mitochondria] + 4.6296e-05 prot_P53597 [cytosol] + 4.6296e-05 prot_Q96I99 [cytosol] -> GDP [mitochondria] + itaconyl-CoA [mitochondria] + Pi [mitochondria] | several | - | SUCLG1 and SUCLG2 | -
arm_HMR_8662_REV: (reversible) (arm) | GDP + itaconyl-CoA + Pi -> pmet_HMR_8662_REV | mitochondria | - | (SUCLG1 and SUCLG2) or (SUCLA2 and SUCLG1) | -
HMR_8662_REVNo1: (reversible) (No1) | 4.6296e-05 prot_P53597 [cytosol] + 4.6296e-05 prot_Q96I99 [cytosol] + pmet_HMR_8662_REV [mitochondria] -> CoA [mitochondria] + GTP [mitochondria] + itaconate [mitochondria] | several | - | SUCLG1 and SUCLG2 | -
arm_HMR_8663_REV: (reversible) (arm) | ATP + CoA + itaconate -> pmet_HMR_8663_REV | mitochondria | - | (SUCLG1 and SUCLG2) or (SUCLA2 and SUCLG1) | -
HMR_8663_REVNo1: (reversible) (No1) | 4.6296e-05 prot_P53597 [cytosol] + 4.6296e-05 prot_Q96I99 [cytosol] + pmet_HMR_8663_REV [mitochondria] -> ADP [mitochondria] + itaconyl-CoA [mitochondria] + Pi [mitochondria] | several | - | SUCLG1 and SUCLG2 | -
HMR_8663_REVNo2: (reversible) (No2) | 4.6296e-05 prot_P53597 [cytosol] + 4.6296e-05 prot_Q9P2R7 [cytosol] + pmet_HMR_8663_REV [mitochondria] -> ADP [mitochondria] + itaconyl-CoA [mitochondria] + Pi [mitochondria] | several | - | SUCLA2 and SUCLG1 | -
HMR_8662_REVNo2: (reversible) (No2) | 4.6296e-05 prot_P53597 [cytosol] + 4.6296e-05 prot_Q9P2R7 [cytosol] + pmet_HMR_8662_REV [mitochondria] -> CoA [mitochondria] + GTP [mitochondria] + itaconate [mitochondria] | several | - | SUCLA2 and SUCLG1 | -
HMR_8662No2: (No2) | pmet_HMR_8662 [mitochondria] + 4.6296e-05 prot_P53597 [cytosol] + 4.6296e-05 prot_Q9P2R7 [cytosol] -> GDP [mitochondria] + itaconyl-CoA [mitochondria] + Pi [mitochondria] | several | - | SUCLA2 and SUCLG1 | -
HMR_8663No2: (No2) | 4.6296e-05 prot_P53597 [cytosol] + 4.6296e-05 prot_Q9P2R7 [cytosol] + pmet_HMR_8663 [mitochondria] -> ATP [mitochondria] + CoA [mitochondria] + itaconate [mitochondria] | several | - | SUCLA2 and SUCLG1 | -